Phospholipid biosynthesis in Salinispira pacifica L21-RPul-D2

Genome GCF_000507245.1 (Spirochaetota); 3 of 8 orthologous groups present.

- PlsC, 1-acyl-sn-glycerol-3-phosphate acyltransferase (COG0204; EC 2.3.1.51): L21SP2_RS04205 (WP_024267253.1, 400 aa), L21SP2_RS06440 (WP_024267694.1, 251 aa), L21SP2_RS06905 (WP_024267787.1, 428 aa), L21SP2_RS07320 (WP_024267865.1, 267 aa), L21SP2_RS10220 (WP_024268427.1, 246 aa), L21SP2_RS12255 (WP_024268850.1, 403 aa), L21SP2_RS13180 (WP_081719723.1, 361 aa), L21SP2_RS17725 (WP_024269638.1, 521 aa)
  a 1-acyl-sn-glycero-3-phosphate + an acyl-CoA = a 1,2-diacyl-sn-glycero-3-phosphate + CoA
- Cls, Phosphatidylserine/phosphatidylglycerophosphate/cardiolipin synthase (COG1502; EC 2.7.8.8): L21SP2_RS09280 (WP_024268244.1, 487 aa)
  a CDP-1,2-diacyl-sn-glycerol + L-serine = a 1,2-diacyl-sn-glycero-3-phospho-L-serine + CMP + H(+)
- PgsA, Phosphatidylglycerophosphate synthase (COG0558; EC 2.7.8.5): L21SP2_RS01630 (WP_024266711.1, 277 aa), L21SP2_RS01635 (WP_024266712.1, 210 aa)
  a CDP-1,2-diacyl-sn-glycerol + sn-glycerol 3-phosphate = a 1,2-diacyl-sn-glycero-3-phospho-(1'-sn-glycero-3'-phosphate) + CMP + H(+)
Not found in this genome: PlsB (COG2937), CdsA (COG0575), Psd (COG0688), PgpA (COG1267), PgpB (COG0671)
